Organism: Eragrostis curvula
Source: MapMan bin assignment (PLAZA 5.0)

Genes assigned to this bin (2):
- EJB05_05425
- EJB05_04139

MapMan bin: Protein biosynthesis > translation elongation > eEF2 mRNA-translocation factor activity > regulatory eEF2 diphthamide-modification > diphthamide biosynthesis chaperone (DPH3)
Identifier: 17.5.2.2.3
Parent bin: Protein biosynthesis > translation elongation > eEF2 mRNA-translocation factor activity > regulatory eEF2 diphthamide-modification
